AMP biosynthesis via de novo pathway in Anopheles christyi

Class: Purine metabolism. Proteins placed by automatic annotation (unreviewed entries).

Sub-pathway: AMP from IMP
Step 1 of 2: adenylosuccinate synthase (EC 6.3.4.4). Genes: ACHR007579 (A0A182K9Z2)
  IMP + L-aspartate + GTP = N(6)-(1,2-dicarboxyethyl)-AMP + GDP + phosphate + 2 H(+) [RHEA:15753]
Step 2 of 2: adenylosuccinate lyase (EC 4.3.2.2). Genes: ACHR004779 (A0A182K1Z5)
  N(6)-(1,2-dicarboxyethyl)-AMP = fumarate + AMP [RHEA:16853]
  (2S)-2-[5-amino-1-(5-phospho-beta-D-ribosyl)imidazole-4-carboxamido]succinate = 5-amino-1-(5-phospho-beta-D-ribosyl)imidazole-4-carboxamide + fumarate [RHEA:23920]
